A KEGG organism pathway
Organism: Sporomusa termitida (Prokaryotes > Bacteria > other Bacillota > Sporomusa)
The steps and any description are KEGG's general ones. This genome's genes are matched to them by orthology.

Reaction sequence 1 (genes listed for only part of it)
1. L-Aspartate => 4-Phospho-L-aspartate. ATP + L-Aspartate <=> ADP + 4-Phospho-L-aspartate (R00480, EC 2.7.2.4). Catalysed by aspartate kinase: SPTER_18850, lysC (SPTER_24720).
2. 4-Phospho-L-aspartate => L-Aspartate 4-semialdehyde. L-Aspartate 4-semialdehyde + Orthophosphate + NADP+ <=> 4-Phospho-L-aspartate + NADPH + H+ (R02291, EC 1.2.1.11). Catalysed by aspartate-semialdehyde dehydrogenase: asd (SPTER_18840).
3. L-Aspartate 4-semialdehyde <=> L-Homoserine. L-Homoserine + NAD+ <=> L-Aspartate 4-semialdehyde + NADH + H+ (R01773, EC 1.1.1.3). Catalysed by homoserine dehydrogenase: hom (SPTER_20670). Alternatively: L-Homoserine + NADP+ <=> L-Aspartate 4-semialdehyde + NADPH + H+ (R01775, EC 1.1.1.3). Catalysed by homoserine dehydrogenase: hom.
4. L-Homoserine <=> O-Succinyl-L-homoserine. Succinyl-CoA + L-Homoserine <=> CoA + O-Succinyl-L-homoserine (R01777, EC 2.3.1.46). Catalysed by homoserine O-acetyltransferase/O-succinyltransferase: metXA (SPTER_06800), metXS (SPTER_31270); homoserine O-succinyltransferase/O-acetyltransferase: metAA (SPTER_42800).
5. O-Succinyl-L-homoserine => L-Cystathionine. O-Succinyl-L-homoserine + L-Cysteine <=> L-Cystathionine + Succinate (R03260, EC 2.5.1.48). Catalysed by cystathionine gamma-synthase: mccB_1 (SPTER_05850).
6. From the product of step 3: L-Homoserine => O-Phospho-L-homoserine. ATP + L-Homoserine <=> ADP + O-Phospho-L-homoserine (R01771, EC 2.7.1.39). Catalysed by homoserine kinase: thrB_2 (SPTER_20660).
7. O-Phospho-L-homoserine => L-Cystathionine. Reaction R13363. No gene is listed for this step.
8. L-Cystathionine => L-Homocysteine. L-Cystathionine + H2O <=> L-Homocysteine + Ammonia + Pyruvate (R01286, EC 4.4.1.13). Catalysed by cysteine-S-conjugate beta-lyase: metC (SPTER_41560); cysteine-S-conjugate beta-lyase: patB (SPTER_05930).
9. L-Homocysteine => L-Methionine. 5-Methyltetrahydrofolate + L-Homocysteine <=> Tetrahydrofolate + L-Methionine (R00946, EC 2.1.1.13). Catalysed by 5-methyltetrahydrofolate--homocysteine methyltransferase: acsE_5 (SPTER_29210), acsE_7 (SPTER_39390), metH_12 (SPTER_45560).

Reaction sequence 2
1. L-Serine <=> O-Acetyl-L-serine. L-Serine + Acetyl-CoA <=> O-Acetyl-L-serine + CoA (R00586, EC 2.3.1.30). Catalysed by serine O-acetyltransferase: cysE_1 (SPTER_00230), cysE_2 (SPTER_12160).
2. O-Acetyl-L-serine + Hydrogen sulfide => L-Cysteine. O-Acetyl-L-serine + Hydrogen sulfide <=> L-Cysteine + Acetate (R00897, EC 2.5.1.47). Catalysed by cysteine synthase: cysK1_1 (SPTER_05780), cysK1_2 (SPTER_06480), cysK1_3 (SPTER_06530), cysK1_4 (SPTER_48780).

Reaction sequence 3 (genes listed for only part of it)
1. L-Methionine => S-Adenosyl-L-methionine. Orthophosphate + Diphosphate + S-Adenosyl-L-methionine <=> ATP + L-Methionine + H2O (R00177, EC 2.5.1.6). Catalysed by S-adenosylmethionine synthetase: metK_1 (SPTER_05970), metK_2 (SPTER_20110).
2. S-Adenosyl-L-methionine => S-Adenosyl-L-homocysteine. S-Adenosyl-L-methionine + DNA cytosine <=> S-Adenosyl-L-homocysteine + 5-Methylcytosine in DNA (R04858, EC 2.1.1.37). Catalysed by DNA (cytosine-5)-methyltransferase 1: banIM (SPTER_27000), SPTER_27430.
3. S-Adenosyl-L-homocysteine => L-Homocysteine. S-Adenosyl-L-homocysteine + H2O <=> Adenosine + L-Homocysteine (R00192, EC 3.13.2.1). Catalysed by adenosylhomocysteinase: ahcY (SPTER_19650).
4. L-Serine + L-Homocysteine => L-Cystathionine. Reaction R01290. No gene is listed for this step.

Further reactions
S-Adenosyl-L-methionine => S-Adenosylmethioninamine. S-Adenosyl-L-methionine + H+ <=> S-Adenosylmethioninamine + CO2 (R00178, EC 4.1.1.50). Catalysed by S-adenosylmethionine decarboxylase: speH (SPTER_00010), speD (SPTER_48010).
S-Adenosylmethioninamine => 5'-Methylthioadenosine. S-Adenosylmethioninamine + Putrescine <=> 5'-Methylthioadenosine + Spermidine (R01920, EC 2.5.1.16). Catalysed by spermidine synthase: speE (SPTER_10060).
5'-Methylthioadenosine => S-Methyl-5-thio-D-ribose 1-phosphate. 5'-Methylthioadenosine + Orthophosphate <=> Adenine + S-Methyl-5-thio-D-ribose 1-phosphate (R01402, EC 2.4.2.28). Catalysed by purine-nucleoside/S-methyl-5'-thioadenosine phosphorylase / adenosine deaminase: SPTER_20440.
S-Methyl-5-thio-D-ribose 1-phosphate <=> S-Methyl-5-thio-D-ribulose 1-phosphate (R04420, EC 5.3.1.23). Catalysed by methylthioribose-1-phosphate isomerase: mtnA (SPTER_19660).
L-Cystathionine <=> L-Cysteine. L-Cystathionine + H2O <=> L-Cysteine + Ammonia + 2-Oxobutanoate (R01001, EC 4.4.1.1). Catalysed by cystathionine gamma-lyase / homocysteine desulfhydrase: mccB_2 (SPTER_12980).
Methanethiol => L-Methionine. O-Acetyl-L-homoserine + Methanethiol <=> L-Methionine + Acetate (R00651, EC 2.5.1.49). Catalysed by O-acetylhomoserine (thiol)-lyase: mgl (SPTER_04670).
5'-Methylthioadenosine => 5'-S-Methyl-5'-thioinosine. 5'-Methylthioadenosine + H2O <=> 5'-S-Methyl-5'-thioinosine + Ammonia (R09660, EC 3.5.4.31). Catalysed by 5-methylthioadenosine/S-adenosylhomocysteine deaminase: mtaD (SPTER_19640).
5'-S-Methyl-5'-thioinosine => S-Methyl-5-thio-D-ribose 1-phosphate. 5'-S-Methyl-5'-thioinosine + Orthophosphate <=> Hypoxanthine + S-Methyl-5-thio-D-ribose 1-phosphate (R09668, EC 2.4.2.44). Catalysed by 5'-methylthioinosine phosphorylase: SPTER_19670.
S-Methyl-5-thio-D-ribulose 1-phosphate <=> S-Methyl-1-thio-D-xylulose 5-phosphate (R12718, EC 5.3.3.23). Catalysed by S-methyl-5-thioribulose 1-phosphate isomerase: mtnW (SPTER_05100).
S-Inosyl-L-homocysteine => S-Adenosyl-L-homocysteine. S-Adenosyl-L-homocysteine + H2O <=> S-Inosyl-L-homocysteine + Ammonia (R00193, EC 3.5.4.28). Catalysed by 5-methylthioadenosine/S-adenosylhomocysteine deaminase: mtaD.
L-Homoserine => O-Acetyl-L-homoserine. Acetyl-CoA + L-Homoserine <=> CoA + O-Acetyl-L-homoserine (R01776, EC 2.3.1.31). Catalysed by homoserine O-acetyltransferase/O-succinyltransferase: metXA, metXS; homoserine O-succinyltransferase/O-acetyltransferase: metAA.
O-Acetyl-L-homoserine => L-Homocysteine. O-Acetyl-L-homoserine + Hydrogen sulfide <=> L-Homocysteine + Acetate (R01287, EC 2.5.1.49). Catalysed by O-acetylhomoserine (thiol)-lyase: mgl.
O-Acetyl-L-homoserine => L-Homocysteine. O-Acetyl-L-homoserine + Thiosulfate + Thioredoxin + H+ <=> L-Homocysteine + Sulfite + Thioredoxin disulfide + Acetate (R02026). Catalysed by cystathionine gamma-synthase: mccB_1; O-acetylhomoserine (thiol)-lyase: mgl.
O-Acetyl-L-homoserine => L-Cystathionine. O-Acetyl-L-homoserine + L-Cysteine <=> L-Cystathionine + Acetate (R03217, EC 2.5.1.48). Catalysed by cystathionine gamma-synthase: mccB_1.
O-Succinyl-L-homoserine => 2-Oxobutanoate. O-Succinyl-L-homoserine + H2O <=> 2-Oxobutanoate + Succinate + Ammonia (R00999, EC 2.5.1.48). Catalysed by cystathionine gamma-synthase: mccB_1.
2-Oxobutanoate <=> (S)-2-Aminobutanoate. (S)-2-Aminobutanoate + 2-Oxoglutarate <=> 2-Oxobutanoate + L-Glutamate (R10991, EC 2.6.1.42). Catalysed by branched-chain amino acid aminotransferase: ilvK (SPTER_01140), ilvE_1 (SPTER_13850), ilvE_2 (SPTER_43910).
2-Oxobutanoate <=> (S)-2-Aminobutanoate. L-Alanine + 2-Oxobutanoate <=> Pyruvate + (S)-2-Aminobutanoate (R10992, EC 2.6.1.44). Catalysed by alanine-glyoxylate transaminase / (R)-3-amino-2-methylpropionate-pyruvate transaminase: argD_2 (SPTER_24020).
O-Succinyl-L-homoserine => L-Homocysteine. O-Succinyl-L-homoserine + Hydrogen sulfide <=> L-Homocysteine + Succinate (R01288, EC 2.5.1.48). Catalysed by cystathionine gamma-synthase: mccB_1.
L-Cysteine <=> Pyruvate. L-Cysteine + H2O <=> Hydrogen sulfide + Pyruvate + Ammonia (R00782, EC 4.4.1.1, 4.4.1.13). Catalysed by cysteine-S-conjugate beta-lyase: metC; cysteine-S-conjugate beta-lyase: patB; cystathionine gamma-lyase / homocysteine desulfhydrase: mccB_2.
Mercaptopyruvate => 3-Mercaptolactate. 3-Mercaptolactate + NAD+ <=> Mercaptopyruvate + NADH + H+ (R03104, EC 1.1.1.27). Catalysed by L-lactate dehydrogenase: ldh_1 (SPTER_30650).
Mercaptopyruvate => Pyruvate. Mercaptopyruvate + Thioredoxin <=> Hydrogen sulfide + Pyruvate + Thioredoxin disulfide (R03105, EC 2.8.1.2). Catalysed by thiosulfate/3-mercaptopyruvate sulfurtransferase: SPTER_30960.
L-Cysteine <=> D-Cysteine (R00903, EC 5.1.1.10). Catalysed by amino-acid racemase: ygeA_1 (SPTER_41710).
D-Cysteine => Pyruvate. D-Cysteine + H2O <=> Hydrogen sulfide + Ammonia + Pyruvate (R01874, EC 4.4.1.15). Catalysed by D-cysteine desulfhydrase: dcyD (SPTER_01940).
L-Cystine => Thiocysteine. L-Cystine + H2O <=> Pyruvate + Ammonia + Thiocysteine (R02408, EC 4.4.1.1, 4.4.1.13). Catalysed by cysteine-S-conjugate beta-lyase: metC; cysteine-S-conjugate beta-lyase: patB; cystathionine gamma-lyase / homocysteine desulfhydrase: mccB_2.
L-Serine => Dehydroalanine. L-Serine <=> Dehydroalanine + H2O (R00590, EC 4.3.1.17). Catalysed by L-serine dehydratase: sdhB_1 (SPTER_14830), sdhA_1 (SPTER_14840), SPTER_39150, SPTER_39380.
O-Phospho-L-serine <=> 3-Phosphonooxypyruvate. O-Phospho-L-serine + 2-Oxoglutarate <=> 3-Phosphonooxypyruvate + L-Glutamate (R04173, EC 2.6.1.52). Catalysed by phosphoserine aminotransferase: serC (SPTER_43040).
3-Phosphonooxypyruvate <=> 3-Phospho-D-glycerate. 3-Phospho-D-glycerate + NAD+ <=> 3-Phosphonooxypyruvate + NADH + H+ (R01513, EC 1.1.1.95). Catalysed by D-3-phosphoglycerate dehydrogenase / 2-oxoglutarate reductase: serA (SPTER_04210).
O-Phospho-L-serine => L-Cysteine. O-Phospho-L-serine + Hydrogen sulfide <=> L-Cysteine + Orthophosphate (R07274, EC 2.5.1.47). Catalysed by cysteine synthase: cysK1_1, cysK1_2, cysK1_3, cysK1_4.
(S)-3-Sulfolactate <=> 3-Sulfopyruvate. (S)-3-Sulfolactate + NAD+ <=> 3-Sulfopyruvate + NADH + H+ (R05693, EC 1.1.1.310). Catalysed by (S)-sulfolactate dehydrogenase: slcC (SPTER_32830).

The pathway described above: Cysteine and methionine metabolism - Sporomusa termitida
KEGG pathway sted00270
Class: Metabolism > Amino acid metabolism

Modules complete in this genome
Cysteine biosynthesis, serine => cysteine (M00021)
Methionine biosynthesis, aspartate => homoserine => methionine (M00017)
